Organism: Dioscorea dumetorum
Source: MapMan bin assignment (PLAZA 5.0)

Genes assigned to this bin (6):
DDU556G1427, DDU587G0027, DDU613G0617, DDU521G0268, DDU314G0425, DDU127G0016

MapMan bin: Protein translocation > nucleus > nucleocytoplasmic transport > GTPase (Ran)
Identifier: 23.5.1.3
Parent bin: Protein translocation > nucleus > nucleocytoplasmic transport
